Lysine metabolism in Proteus vulgaris CSUR P1868
Subsystem of AGORA2 Proteus vulgaris CSUR P1868, a genome-scale metabolic model of Proteus vulgaris CSUR P1868, version 2.01. It holds 8 reactions and 7 genes.
Reactions are grouped by the subsystem they have in other AGORA2 strains.

1. N-acetyl-L,L-diaminopimelate deacetylase, EC 3.5.1.47
   Water + N6-Acetyl-LL-2,6-diaminoheptanedioate ⇌ LL-2,6-Diaminoheptanedioate + Acetate  (cytoplasm)
   Genes: Proteus_vulgaris_CSUR_P1868__.RAST.CDS.3247
   MetaNetX MNXR6536

2. diaminopimelate epimerase, EC 5.1.1.7
   LL-2,6-Diaminoheptanedioate ⇌ meso-2,6-Diaminoheptanedioate  (cytoplasm)
   Genes: Proteus_vulgaris_CSUR_P1868__.RAST.CDS.3561
   MetaNetX MNXR1432

3. diaminopimelate decarboxylase, EC 4.1.1.20
   meso-2,6-Diaminoheptanedioate + proton → Carbon dioxide + L-lysine  (cytoplasm)
   Genes: Proteus_vulgaris_CSUR_P1868__.RAST.CDS.3652
   MetaNetX MNXR1430

4. Lysine 2,3-aminomutase (EC 5.4.3.2)
   L-lysine ⇌ (3S)-3,6-Diaminohexanoate  (cytoplasm)
   Genes: Proteus_vulgaris_CSUR_P1868__.RAST.CDS.1347
   MetaNetX MNXR3345

5. L-2-Amino-6-oxopimelate conversion to 2,3,4,5-Tetrahydrodipicolinate (spontaneous)
   L-2-Amino-6-oxopimelate → Water + proton + 2,3,4,5-Tetrahydrodipicolinate  (cytoplasm)
   MetaNetX MNXR15641

6. tetrahydrodipicolinate succinylase, EC 2.3.1.117
   Water + Succinyl-CoA + 2,3,4,5-Tetrahydrodipicolinate → Coenzyme A + N-Succinyl-2-L-amino-6-oxoheptanedioate  (cytoplasm)
   Genes: Proteus_vulgaris_CSUR_P1868__.RAST.CDS.2559
   MetaNetX MNXR5036

7. succinyldiaminopimelate transaminase, EC 2.6.1.17
   2-Oxoglutarate + N-Succinyl-LL-2,6-diaminoheptanedioate ⇌ L-glutamate + N-Succinyl-2-L-amino-6-oxoheptanedioate  (cytoplasm)
   Genes: Proteus_vulgaris_CSUR_P1868__.RAST.CDS.1029
   MetaNetX MNXR32377

8. succinyl-diaminopimelate desuccinylase, EC 3.5.1.18
   Water + N-Succinyl-LL-2,6-diaminoheptanedioate → LL-2,6-Diaminoheptanedioate + Succinate  (cytoplasm)
   Genes: Proteus_vulgaris_CSUR_P1868__.RAST.CDS.591
   MetaNetX MNXR4792